L-valine degradation in Roseospira marina

Class: Amino-acid degradation. Proteins placed by automatic annotation (unreviewed entries).

Member: 3-hydroxyisobutyrate dehydrogenase (EC 1.1.1.31). Genes: mmsB (F1188_17340, A0A5M6I7G9)
  3-hydroxy-2-methylpropanoate + NAD(+) = 2-methyl-3-oxopropanoate + NADH + H(+) [RHEA:17681]
